Ergothioneine biosynthesis in Pseudonocardia hydrocarbonoxydans

Class: Amino-acid biosynthesis. Proteins placed by automatic annotation (unreviewed entries).

Member: glutamate--cysteine ligase (EC 6.3.2.2). Genes: gshA (PHY01_02430, A0A4Y3WIW2)
  L-cysteine + L-glutamate + ATP = gamma-L-glutamyl-L-cysteine + ADP + phosphate + H(+) [RHEA:13285]
Member: L-histidine N(alpha)-methyltransferase (EC 2.1.1.44). Genes: egtD (PHY01_02460, A0A4Y3WGH3)
  L-histidine + 3 S-adenosyl-L-methionine = hercynine + 3 S-adenosyl-L-homocysteine + 3 H(+) [RHEA:38471]
Member: gamma-glutamyl hercynylcysteine S-oxide synthase (EC 1.14.99.50). Genes: egtB (PHY01_02440, A0A4Y3WIB5)
  gamma-L-glutamyl-L-cysteine + hercynine + O2 = gamma-L-glutamyl-hercynylcysteine S-oxide + H2O [RHEA:42672]
Member: gamma-glutamyl hercynylcysteine S-oxide hydrolase (EC 3.5.1.118). Genes: egtC (PHY01_02450, A0A4Y3WG44)
  gamma-L-glutamyl-hercynylcysteine S-oxide + H2O = S-(hercyn-2-yl)-L-cysteine S-oxide + L-glutamate [RHEA:42684]
